Thiamine diphosphate biosynthesis in Polaromonas vacuolata

Class: Cofactor biosynthesis. Proteins placed by automatic annotation (unreviewed entries).

Sub-pathway: thiamine phosphate from 4-amino-2-methyl-5-diphosphomethylpyrimidine and 4-methyl-5-(2-phosphoethyl)-thiazole
Step 1 of 1: thiamine phosphate synthase (EC 2.5.1.3). Genes: thiE (HC248_00021, A0A6H2H4H8)
  2-[(2R,5Z)-2-carboxy-4-methylthiazol-5(2H)-ylidene]ethyl phosphate + 4-amino-2-methyl-5-(diphosphooxymethyl)pyrimidine + 2 H(+) = thiamine phosphate + CO2 + diphosphate [RHEA:47844]
  4-methyl-5-(2-phosphooxyethyl)-thiazole + 4-amino-2-methyl-5-(diphosphooxymethyl)pyrimidine + H(+) = thiamine phosphate + diphosphate [RHEA:22328]
  2-(2-carboxy-4-methylthiazol-5-yl)ethyl phosphate + 4-amino-2-methyl-5-(diphosphooxymethyl)pyrimidine + 2 H(+) = thiamine phosphate + CO2 + diphosphate [RHEA:47848]

Sub-pathway: thiamine diphosphate from thiamine phosphate
Step 1 of 1: thiamine-phosphate kinase (EC 2.7.4.16). Genes: thiL (HC248_03357, A0A6H2HDW5)
  thiamine phosphate + ATP = thiamine diphosphate + ADP [RHEA:15913]

Not placed at a step:
Member: phosphomethylpyrimidine synthase (EC 4.1.99.17). Genes: thiC (HC248_00025, A0A6H2H4N5)
  5-amino-1-(5-phospho-beta-D-ribosyl)imidazole + S-adenosyl-L-methionine = 4-amino-2-methyl-5-(phosphooxymethyl)pyrimidine + CO + 5'-deoxyadenosine + formate + L-methionine + 3 H(+) [RHEA:24840]
Member: thiazole synthase (EC 2.8.1.10). Genes: thiG (HC248_00022, A0A6H2H4I9)
  [ThiS sulfur-carrier protein]-C-terminal-Gly-aminoethanethioate + 2-iminoacetate + 1-deoxy-D-xylulose 5-phosphate = [ThiS sulfur-carrier protein]-C-terminal Gly-Gly + 2-[(2R,5Z)-2-carboxy-4-methylthiazol-5(2H)-ylidene]ethyl phosphate + 2 H2O + H(+) [RHEA:26297]
Other members. Genes: thiO (HC248_00024, A0A6H2H4G0), thiD_1 (HC248_01495, A0A6H2H8S2), thiD_2 (HC248_03050, A0A6H2HD08)
